Organism: Mucilaginibacter aquatilis. Proteins placed by automatic annotation (unreviewed entries).

Sub-pathway: 5-aminolevulinate from L-glutamyl-tRNA(Glu)
Step 1 of 2: glutamyl-tRNA reductase (EC 1.2.1.70). Genes: hemA (GO816_03450, A0A6I4IPK6)
  (S)-4-amino-5-oxopentanoate + tRNA(Glu) + NADP(+) = L-glutamyl-tRNA(Glu) + NADPH + H(+) [RHEA:12344]
Step 2 of 2: glutamate-1-semialdehyde 2,1-aminomutase (EC 5.4.3.8). Genes: hemL (GO816_03430, A0A6I4I9N4)
  (S)-4-amino-5-oxopentanoate = 5-aminolevulinate [RHEA:14265]

Sub-pathway: coproporphyrinogen-III from 5-aminolevulinate
Step 1 of 4: porphobilinogen synthase (EC 4.2.1.24). Genes: hemB (GO816_03435, A0A6I4I509)
  2 5-aminolevulinate = porphobilinogen + 2 H2O + H(+) [RHEA:24064]
Step 4 of 4: uroporphyrinogen decarboxylase (EC 4.1.1.37). Genes: hemE (GO816_03410, A0A6I4I4S3)
  uroporphyrinogen III + 4 H(+) = coproporphyrinogen III + 4 CO2 [RHEA:19865]

Sub-pathway: protoporphyrinogen-IX from coproporphyrinogen-III (AdoMet route)
Step 1 of 1: coproporphyrinogen dehydrogenase (EC 1.3.98.3). Genes: hemN (GO816_05575, A0A6I4I639)
  coproporphyrinogen III + 2 S-adenosyl-L-methionine = protoporphyrinogen IX + 2 5'-deoxyadenosine + 2 L-methionine + 2 CO2 [RHEA:15425]

Sub-pathway: protoporphyrin-IX from protoporphyrinogen-IX
Step 1 of 1. Genes: GO816_03405 (A0A6I4IPY6)
  protoporphyrinogen IX + 3 A = protoporphyrin IX + 3 AH2 [RHEA:62000]

Pathway: protoporphyrin-IX biosynthesis (porphyrin-containing compound metabolism) in Mucilaginibacter aquatilis.
